# External stimuli response > salinity > gibberellin-abscisic acid signalling pathways crosstalk

Organism: Ananas comosus
Source: MapMan bin assignment (PLAZA 5.0)

External stimuli response > salinity > gibberellin-abscisic acid signalling pathways crosstalk > transcription factor (DELLA) (1):
LOC109713571

Identifier: 26.6.2
Parent bin: External stimuli response > salinity
Child terms with annotated genes: External stimuli response > salinity > gibberellin-abscisic acid signalling pathways crosstalk > transcription factor (DELLA) (1)
